Clusters of the STRING functional association network
Organism: Lactuca sativa

LIPIN family, and Phosphatidate (PA) phosphatase-related: LSAT_1X54840, LSAT_4X125541, LSAT_5X2161, LSAT_1X21000, LSAT_3X62240, LSAT_2X80941
Diacylglycerol acyltransferase , and Triacylglycerol lipase, N-terminal: LSAT_5X143061, LSAT_8X113880, LSAT_8X113821, LSAT_8X83000, LSAT_2X72940
Diacylglycerol kinase, accessory domain: LSAT_8X65080, LSAT_7X51280, LSAT_5X6620, LSAT_4X110681, LSAT_4X68721
Digalactosyldiacylglycerol synthase 1/2, and Monogalactosyldiacylglycerol (MGDG) synthase: LSAT_7X44320, LSAT_1X58180, LSAT_6X116201, LSAT_7X5460, LSAT_6X77840
Phospholipid/glycerol acyltransferase, and glycerol-3-phosphate dehydrogenase complex: LSAT_9X35880, LSAT_9X60160, LSAT_2X85220, LSAT_7X116021, LSAT_4X184601, LSAT_4X179440, LSAT_9X31081, LSAT_4X165100, LSAT_9X27520, LSAT_4X35961, LSAT_9X70220, LSAT_5X74961, LSAT_3X137320, LSAT_8X15040, LSAT_6X80100, LSAT_2X108120, LSAT_8X20780, LSAT_2X118860, LSAT_1X99961, LSAT_4X79260, LSAT_8X120260, LSAT_7X4800, LSAT_9X4641, LSAT_2X97581, LSAT_7X20341, LSAT_5X162720
glycerol-3-phosphate O-acyltransferase activity, and Haloacid dehalogenase-like hydrolase: LSAT_9X35880, LSAT_2X85220, LSAT_7X116021, LSAT_4X179440, LSAT_4X35961, LSAT_5X74961, LSAT_3X137320, LSAT_8X15040, LSAT_6X80100, LSAT_2X108120, LSAT_2X118860, LSAT_4X79260, LSAT_7X4800, LSAT_9X4641, LSAT_7X20341
glycerol-3-phosphate 2-O-acyltransferase activity, and Cyclic-nucleotide phosphodiesterase activity: LSAT_9X35880, LSAT_4X179440, LSAT_4X35961, LSAT_5X74961, LSAT_8X15040, LSAT_6X80100, LSAT_2X108120, LSAT_4X79260, LSAT_9X4641, LSAT_7X20341
Haloacid dehalogenase-like hydrolase, and Cyclic-nucleotide phosphodiesterase activity: LSAT_9X35880, LSAT_4X35961, LSAT_6X80100, LSAT_2X108120, LSAT_4X79260
glycerol-3-phosphate dehydrogenase complex, and Acyltransferase C-terminus: LSAT_9X60160, LSAT_4X184601, LSAT_9X31081, LSAT_4X165100, LSAT_9X27520, LSAT_9X70220, LSAT_8X20780, LSAT_1X99961, LSAT_8X120260, LSAT_2X97581, LSAT_5X162720
glycerol-3-phosphate dehydrogenase complex: LSAT_9X60160, LSAT_4X184601, LSAT_9X31081, LSAT_9X70220, LSAT_8X20780
Mixed, incl. Phosphonate and phosphinate metabolism, and Phosphatidylethanolamine metabolic process: LSAT_7X45660, LSAT_6X101381, LSAT_7X59241, LSAT_2X60861, LSAT_7X42521, LSAT_6X15800, LSAT_2X11881, LSAT_2X44401, LSAT_9X21320, LSAT_7X52861, LSAT_0X11501, LSAT_9X40221, LSAT_1X109880, LSAT_5X78880, LSAT_8X84500, LSAT_2X104520, LSAT_3X56601, LSAT_3X31761, LSAT_5X22440, LSAT_8X57300, LSAT_2X94701, LSAT_0X7801
Mixed, incl. Phosphonate and phosphinate metabolism, and Choline/ethanolamine kinase: LSAT_7X45660, LSAT_6X101381, LSAT_7X59241, LSAT_2X60861, LSAT_7X42521, LSAT_6X15800, LSAT_2X11881, LSAT_0X11501, LSAT_9X40221, LSAT_1X109880, LSAT_5X78880, LSAT_2X104520, LSAT_3X31761, LSAT_5X22440, LSAT_8X57300, LSAT_2X94701, LSAT_0X7801
Phosphonate and phosphinate metabolism: LSAT_7X59241, LSAT_9X40221, LSAT_5X78880, LSAT_2X104520, LSAT_0X7801
Glycerophospholipid catabolic process, and Choline/ethanolamine kinase: LSAT_7X45660, LSAT_6X101381, LSAT_0X11501, LSAT_3X31761, LSAT_2X94701
Phosphatidic acid biosynthetic process, and Synthesis of PS: LSAT_2X44401, LSAT_9X21320, LSAT_7X52861, LSAT_8X84500, LSAT_3X56601
Mixed, incl. Endonucleolytic cleavage in ITS1 to separate SSU-rRNA from 5.8S rRNA and LSU-rRNA from tricistronic rRNA transcript (SSU-rRNA, 5.8S rRNA, LSU-rRNA), and ATP-dependent RNA helicase DEAD-box, conserved site: LSAT_4X15540, LSAT_4X144101, LSAT_3X113501, LSAT_7X56501, LSAT_9X83400, LSAT_9X12360, LSAT_6X14741, LSAT_7X108660, LSAT_7X9521, LSAT_2X86720, LSAT_1X54021, LSAT_3X54941, LSAT_5X137681, LSAT_7X68200, LSAT_6X96540, LSAT_6X87641, LSAT_5X106701, LSAT_2X95241, LSAT_7X35321
Mixed, incl. Tafazzin, and Phosphatidic acid biosynthetic process: LSAT_9X124380, LSAT_7X58220, LSAT_7X77761, LSAT_9X64701, LSAT_5X78660, LSAT_4X116000, LSAT_8X26380, LSAT_8X113701, LSAT_1X24420, LSAT_2X100781
Cardiolipin acyl-chain remodeling, and Phosphatidic acid biosynthetic process: LSAT_7X58220, LSAT_7X77761, LSAT_9X64701, LSAT_8X26380, LSAT_8X113701
Acyl-CoA desaturase, and Diacylglycerol acyltransferase: LSAT_5X37240, LSAT_5X37140, LSAT_1X119360, LSAT_2X26681, LSAT_4X186220, LSAT_4X185980, LSAT_7X48661, LSAT_1X123741, LSAT_6X79500, LSAT_6X79480, LSAT_5X37681, LSAT_2X58980, LSAT_9X96741, LSAT_4X90280, LSAT_5X131700, LSAT_5X131580, LSAT_2X64801, LSAT_2X64821, LSAT_6X64501, LSAT_5X37340, LSAT_1X34420, LSAT_1X33441, LSAT_1X33240, LSAT_1X34480
Mixed, incl. Endonucleolytic cleavage in ITS1 to separate SSU-rRNA from 5.8S rRNA and LSU-rRNA from tricistronic rRNA transcript (SSU-rRNA, 5.8S rRNA, LSU-rRNA), and Fcf1: LSAT_4X15540, LSAT_7X56501, LSAT_9X83400, LSAT_6X14741, LSAT_7X9521, LSAT_2X86720, LSAT_3X54941, LSAT_7X68200, LSAT_6X87641, LSAT_2X95241
Acyl-CoA desaturase, and Diacylglycerol acyltransferase: LSAT_2X26681, LSAT_4X186220, LSAT_4X185980, LSAT_7X48661, LSAT_1X123741, LSAT_6X79500, LSAT_6X79480, LSAT_5X37681, LSAT_2X58980, LSAT_9X96741, LSAT_5X131700, LSAT_5X131580, LSAT_2X64801, LSAT_2X64821, LSAT_6X64501, LSAT_1X34420, LSAT_1X33441, LSAT_1X33240, LSAT_1X34480
Mixed, incl. Endonucleolytic cleavage in 5-ETS of tricistronic rRNA transcript (SSU-rRNA, 5.8S rRNA, LSU-rRNA), and U3 snoRNA binding: LSAT_7X56501, LSAT_9X83400, LSAT_7X9521, LSAT_6X87641, LSAT_2X95241
alpha-Linolenic acid metabolism, and Plant lipoxygenase, PLAT/LH2 domain: LSAT_8X28060, LSAT_9X86541, LSAT_9X86441, LSAT_9X86300, LSAT_7X57841, LSAT_5X141041, LSAT_5X148821, LSAT_6X49680, LSAT_6X49560, LSAT_6X50720, LSAT_6X50520, LSAT_5X159820, LSAT_1X66961, LSAT_1X66921, LSAT_4X39640, LSAT_9X86780, LSAT_3X29601, LSAT_9X123300, LSAT_5X123321, LSAT_2X92680, LSAT_2X92600, LSAT_1X19560, LSAT_4X93560, LSAT_8X2441, LSAT_8X2381, LSAT_4X122621, LSAT_4X122741, LSAT_2X65081, LSAT_1X16900, LSAT_1X53540, LSAT_1X53600, LSAT_8X1360, LSAT_3X40680, LSAT_3X40701, LSAT_7X93220, LSAT_8X17660, LSAT_8X17560, LSAT_7X12001, LSAT_2X3461, LSAT_3X26481, LSAT_9X105201, LSAT_4X153121, LSAT_9X55680, LSAT_8X117661, LSAT_4X68701, LSAT_4X68621, LSAT_2X103361, LSAT_4X68661, LSAT_4X68641, LSAT_1X38321, LSAT_5X117301, LSAT_5X117261, LSAT_4X185161, LSAT_4X53121, LSAT_7X75541, LSAT_7X75581
Linoleic acid metabolism, and Phosphatidylserine 1-acylhydrolase activity: LSAT_9X86541, LSAT_9X86441, LSAT_9X86300, LSAT_7X57841, LSAT_5X148821, LSAT_6X49680, LSAT_6X49560, LSAT_6X50720, LSAT_6X50520, LSAT_5X159820, LSAT_1X66961, LSAT_1X66921, LSAT_4X39640, LSAT_9X86780, LSAT_3X29601, LSAT_9X123300, LSAT_5X123321, LSAT_2X92680, LSAT_2X92600, LSAT_1X19560, LSAT_4X93560, LSAT_8X2441, LSAT_8X2381, LSAT_1X53540, LSAT_1X53600, LSAT_8X1360, LSAT_7X93220, LSAT_7X12001, LSAT_3X26481, LSAT_9X105201, LSAT_8X117661, LSAT_5X117301, LSAT_5X117261, LSAT_4X185161, LSAT_4X53121
Linoleic acid metabolism, and Phosphatidylserine 1-acylhydrolase activity: LSAT_9X86541, LSAT_9X86441, LSAT_9X86300, LSAT_7X57841, LSAT_5X148821, LSAT_6X49680, LSAT_6X49560, LSAT_6X50720, LSAT_6X50520, LSAT_1X66961, LSAT_1X66921, LSAT_4X39640, LSAT_9X86780, LSAT_2X92680, LSAT_2X92600, LSAT_1X19560, LSAT_4X93560, LSAT_8X2441, LSAT_8X2381, LSAT_1X53540, LSAT_1X53600, LSAT_8X1360, LSAT_7X12001, LSAT_3X26481, LSAT_8X117661, LSAT_5X117301, LSAT_5X117261, LSAT_4X53121
Linoleic acid metabolism, and Animal haem peroxidase: LSAT_9X86300, LSAT_7X57841, LSAT_5X148821, LSAT_6X50720, LSAT_1X66921, LSAT_4X39640, LSAT_9X86780, LSAT_2X92680, LSAT_2X92600, LSAT_1X19560, LSAT_4X93560, LSAT_8X2441, LSAT_8X2381, LSAT_1X53540, LSAT_8X1360, LSAT_7X12001, LSAT_8X117661, LSAT_4X53121
Animal haem peroxidase, and Phosphatidylserine 1-acylhydrolase activity: LSAT_7X57841, LSAT_1X66921, LSAT_4X39640, LSAT_2X92680, LSAT_2X92600, LSAT_8X2441, LSAT_8X2381, LSAT_8X1360, LSAT_7X12001, LSAT_8X117661
Phosphatidylserine 1-acylhydrolase activity, and Phospholipase A2: LSAT_7X57841, LSAT_4X39640, LSAT_8X2381, LSAT_7X12001, LSAT_8X117661
Plant lipoxygenase, PLAT/LH2 domain, and Allene oxide synthase activity: LSAT_9X86300, LSAT_9X86780, LSAT_1X19560, LSAT_4X93560, LSAT_1X53540, LSAT_4X53121
Green leaf volatile biosynthetic process, and Cytochrome P450, E-class, group IV: LSAT_6X49680, LSAT_6X50520, LSAT_1X66961, LSAT_3X26481, LSAT_5X117301, LSAT_5X117261
Oxidoreductase Oye-like, and alpha-Linolenic acid metabolism: LSAT_8X28060, LSAT_5X141041, LSAT_4X122621, LSAT_4X122741, LSAT_2X65081, LSAT_1X16900, LSAT_3X40680, LSAT_3X40701, LSAT_8X17660, LSAT_8X17560, LSAT_2X3461, LSAT_4X153121, LSAT_9X55680, LSAT_4X68701, LSAT_4X68621, LSAT_2X103361, LSAT_4X68661, LSAT_4X68641, LSAT_1X38321, LSAT_7X75541, LSAT_7X75581
Oxidoreductase Oye-like, and Allene oxide synthase activity: LSAT_8X28060, LSAT_5X141041, LSAT_4X122621, LSAT_4X122741, LSAT_2X65081, LSAT_3X40680, LSAT_3X40701, LSAT_8X17660, LSAT_8X17560, LSAT_2X3461, LSAT_4X153121, LSAT_2X103361, LSAT_4X68641, LSAT_1X38321, LSAT_7X75541, LSAT_7X75581
Oxidoreductase Oye-like, and AMP-binding enzyme C-terminal domain: LSAT_2X65081, LSAT_3X40680, LSAT_3X40701, LSAT_8X17660, LSAT_8X17560, LSAT_2X103361, LSAT_7X75541
Allene oxide synthase activity, and Plant lipoxygenase, PLAT/LH2 domain: LSAT_4X122621, LSAT_4X122741, LSAT_2X3461, LSAT_4X153121, LSAT_1X38321
Sphingolipid biosynthetic process, and sphinganine-1-phosphate aldolase activity: LSAT_5X6180, LSAT_5X6120, LSAT_8X52920, LSAT_7X2520, LSAT_3X12060, LSAT_2X34301, LSAT_4X57180, LSAT_5X176681, LSAT_2X127741, LSAT_8X147520, LSAT_6X32601, LSAT_8X80701, LSAT_1X74220, LSAT_2X45581, LSAT_0X23521, LSAT_3X19120, LSAT_9X34461, LSAT_5X96860, LSAT_3X29301, LSAT_6X9001, LSAT_8X72241, LSAT_9X26001, LSAT_8X62240, LSAT_4X33880, LSAT_4X30840, LSAT_4X121041, LSAT_9X42701, LSAT_1X60360, LSAT_1X72081, LSAT_8X122641, LSAT_2X57080, LSAT_2X2361, LSAT_6X59560, LSAT_8X37620, LSAT_4X21140, LSAT_4X21080, LSAT_3X138360, LSAT_1X50180, LSAT_6X13521, LSAT_8X28221, LSAT_1X126041, LSAT_7X78781, LSAT_3X93201, LSAT_9X109860, LSAT_3X105401, LSAT_8X45001, LSAT_4X175741, LSAT_4X62761, LSAT_1X126440, LSAT_5X171481, LSAT_5X10500, LSAT_4X32481
Sphingolipid metabolic process: LSAT_8X52920, LSAT_3X12060, LSAT_4X57180, LSAT_5X176681, LSAT_2X127741, LSAT_8X147520, LSAT_6X32601, LSAT_1X74220, LSAT_2X45581, LSAT_0X23521, LSAT_3X19120, LSAT_9X34461, LSAT_5X96860, LSAT_6X9001, LSAT_8X72241, LSAT_8X62240, LSAT_4X30840, LSAT_9X42701, LSAT_1X60360, LSAT_1X72081, LSAT_8X122641, LSAT_2X57080, LSAT_2X2361, LSAT_6X59560, LSAT_4X21140, LSAT_4X21080, LSAT_3X138360, LSAT_1X50180, LSAT_8X28221, LSAT_1X126041, LSAT_9X109860, LSAT_3X105401, LSAT_8X45001, LSAT_4X62761, LSAT_1X126440, LSAT_5X10500, LSAT_4X32481
Sphingolipid metabolism, and ORMDL family: LSAT_8X52920, LSAT_3X12060, LSAT_4X57180, LSAT_5X176681, LSAT_2X127741, LSAT_8X147520, LSAT_1X74220, LSAT_2X45581, LSAT_0X23521, LSAT_5X96860, LSAT_6X9001, LSAT_8X72241, LSAT_8X62240, LSAT_4X30840, LSAT_9X42701, LSAT_1X60360, LSAT_1X72081, LSAT_2X57080, LSAT_2X2361, LSAT_6X59560, LSAT_4X21140, LSAT_3X138360, LSAT_1X50180, LSAT_8X28221, LSAT_1X126041, LSAT_9X109860, LSAT_4X62761, LSAT_1X126440, LSAT_5X10500, LSAT_4X32481
Sphingolipid metabolism: LSAT_8X52920, LSAT_4X57180, LSAT_8X147520, LSAT_2X45581, LSAT_0X23521, LSAT_8X72241, LSAT_9X42701, LSAT_1X60360, LSAT_1X72081, LSAT_2X2361, LSAT_6X59560, LSAT_3X138360, LSAT_8X28221, LSAT_1X126041, LSAT_4X62761, LSAT_1X126440
Sphingolipid metabolism: LSAT_8X52920, LSAT_4X57180, LSAT_8X147520, LSAT_0X23521, LSAT_9X42701, LSAT_1X72081, LSAT_8X28221, LSAT_1X126041, LSAT_4X62761, LSAT_1X126440
Ceramidase, and Sphinganine kinase activity: LSAT_0X23521, LSAT_9X42701, LSAT_1X72081, LSAT_1X126041, LSAT_1X126440
